Organism: Candidatus Nanohalobia archaeon BNXNv, genome GCA_029232205.1 (Other_Archaea); 4 of 11 orthologous groups of one pathway present.

- Cdd, Cytidine deaminase (COG0295; EC 3.5.4.5): HBNXNv_0849 (WEL23688.1, 150 aa)
- SsnA, Cytosine deaminase (COG0402; EC 3.5.4.1): HBNXNv_0663 (WEL23510.1, 423 aa)
- NrdA, Ribonucleotide reductase alpha subunit (COG0209; EC 1.17.4.1): HBNXNv_0637 (WEL23484.1, 976 aa)
- Tdk, Thymidine kinase (COG1435; EC 2.7.1.21): HBNXNv_1167 (WEL23988.1, 193 aa)
Not found in this genome: Upp (COG0035), PyrR (COG2065), Udk (COG0572), DeoA (COG0213), NrdB (COG0208), Udp (COG2820), URH1 (COG1957)

Pathway or system: Pyrimidine salvage.
